MapMan bin: Protein biosynthesis > ribosome biogenesis > small ribosomal subunit (SSU) > SSU proteome > component RPS27
Species: Vanilla planifolia
Database: MapMan bin assignment (PLAZA 5.0)
Identifier: 17.1.3.1.28
Parent bin: Protein biosynthesis > ribosome biogenesis > small ribosomal subunit (SSU) > SSU proteome

Genes assigned to this bin (2):
- HPP92_021610
- HPP92_020114
